Protein modification > protein folding > nascent polypeptide chaperone (TF)
Sorghum bicolor, MapMan bin assignment (PLAZA 5.0)

Identifier: 18.13.3
Parent bin: Protein modification > protein folding

Genes assigned to this bin (1):
- LOC8071455 (trigger factor-like protein TIG, Chloroplastic)
